Serine biosynthesis in Algibacter luteus HNIBRBA226

Genome GCF_030344935.1 (Bacteroidota); 4 of 4 orthologous groups present.

- SerA, Phosphoglycerate dehydrogenase (COG0111; EC 1.1.1.95): O5O44_RS00630 (WP_289195319.1, 311 aa), O5O44_RS06965 (WP_019388352.1, 316 aa)
  (2R)-3-phosphoglycerate + NAD(+) = 3-phosphooxypyruvate + NADH + H(+)
- SerC, Phosphoserine aminotransferase (COG1932; EC 2.6.1.52): O5O44_RS06970 (WP_289196297.1, 354 aa)
  (1) O-phospho-L-serine + 2-oxoglutarate = 3-phosphooxypyruvate + L-glutamate. (2) 4-(phosphooxy)-L-threonine + 2-oxoglutarate = (R)-3-hydroxy-2-oxo-4-phosphooxybutanoate + L-glutamate
- SerB, Phosphoserine phosphatase (COG0560; EC 3.1.3.3): O5O44_RS08695 (WP_289193975.1, 532 aa)
  (1) O-phospho-L-serine + H2O = L-serine + phosphate. (2) O-phospho-D-serine + H2O = D-serine + phosphate
- GlyA, Glycine/serine hydroxymethyltransferase (COG0112; EC 2.1.2.1): O5O44_RS08530 (WP_019386457.1, 423 aa)
  (6R)-5,10-methylene-5,6,7,8-tetrahydrofolate + glycine + H2O = (6S)-5,6,7,8-tetrahydrofolate + L-serine
